Organism: Rattus norvegicus (translated from human by orthology)
Evidence: text mining, prediction, high-throughput screens or automatic expansion of pathway diagrams; not curated as such by hand

Text-mined or predicted regulation:
- Transcription factors without a cited paper, each regulates transcription of [this gene product]: A6HL66 [ReMap, DoRothEA confidence D]; Mitf [PAZAR, DoRothEA confidence D]

Target: A6HQ75
Identifier: A6HQ75